One subsystem of EMBL GEMs Marinobacterium litorale DSM 23545, a genome-scale metabolic model of Marinobacterium litorale DSM 23545: 3 reactions and 2 genes.
The model file names no subsystems; reactions are grouped by the subsystem or pathway that their identifiers have in BiGG, VMH, KEGG or MetaCyc, so a group may be only a fragment of its pathway.

reaction | equation | compartment | EC | gene rule | PMID
Dihydroneopterin aldolase | Dihydroneopterin → Glycolaldehyde + 2 Amino 4 hydroxy 6 hydroxymethyl 7 8 dihydropteridine | cytosol | - | - | -
Dihydropteroate synthase | 4-Aminobenzoate + 2 Amino 4 hydroxy 6 hydroxymethyl 7 8 dihydropteridine → Dihydropteroate + H2O | cytosol | - | WP_084403947.1 | -
PABB | Chorismate + Ammonium → 4-amino-4-deoxychorismate + H2O | cytosol | 2.6.1.85 | WP_036232248.1 | -

Subsystem: Folate biosynthesis